A KEGG organism pathway
Organism: Desulfomonile tiedjei (Prokaryotes > Bacteria > Thermodesulfobacteriota > Desulfomonile)
Derived from the reference map by orthology, which does not show that the pathway is active here.

[Genes]
- Desti_2866: ribosomal protein S1 [K02945]
- Desti_3580: ribosomal protein S1 [K02945]
- Desti_3972: ribosomal protein S2 [K02967]
- Desti_5268: SSU ribosomal protein S3P [K02982]
- Desti_5287: SSU ribosomal protein S4P [K02986]
- Desti_5279: SSU ribosomal protein S5P [K02988]
- Desti_1254: SSU ribosomal protein S6P [K02990]
- Desti_5258: ribosomal protein S7, bacterial/organelle [K02992]
- Desti_5276: ribosomal protein S8 [K02994]
- Desti_0400: ribosomal protein S9 [K02996]
- Desti_5261: ribosomal protein S10, bacterial/organelle [K02946]
- Desti_5286: 30S ribosomal protein S11 [K02948]
- Desti_5257: SSU ribosomal protein S12P [K02950]
- Desti_5285: SSU ribosomal protein S13P [K02952]
- Desti_5275: ribosomal protein S14 [K02954]
- Desti_4064: ribosomal protein S15 [K02956]
- Desti_0367: SSU ribosomal protein S16P [K02959]
- Desti_5271: 30S ribosomal protein S17 [K02961]
- Desti_1255: SSU ribosomal protein S18P [K02963]
- Desti_5266: SSU ribosomal protein S19P [K02965]
- Desti_2875: ribosomal protein S20 [K02968]
- Desti_3912: SSU ribosomal protein S21P [K02970]
- Desti_4325: ribosomal protein S21 [K02970]
- Desti_5251: ribosomal protein L1 [K02863]
- Desti_5265: LSU ribosomal protein L2P [K02886]
- Desti_5262: LSU ribosomal protein L3P [K02906]
- Desti_5263: 50S ribosomal protein L4, bacterial/organelle [K02926]
- Desti_5274: ribosomal protein L5 [K02931]
- Desti_5277: ribosomal protein L6, bacterial type [K02933]
- Desti_5253: LSU ribosomal protein L12P [K02935]
- Desti_1256: LSU ribosomal protein L9P [K02939]
- Desti_5252: ribosomal protein L10 [K02864]
- Desti_5250: LSU ribosomal protein L11P [K02867]
- Desti_0401: LSU ribosomal protein L13P [K02871]
- Desti_5272: LSU ribosomal protein L14P [K02874]
- Desti_5281: LSU ribosomal protein L15P [K02876]
- Desti_5269: LSU ribosomal protein L16P [K02878]
- Desti_5289: LSU ribosomal protein L17P [K02879]
- Desti_5278: ribosomal protein L18, bacterial type [K02881]
- Desti_0371: ribosomal protein L19 [K02884]
- Desti_3846: LSU ribosomal protein L20P [K02887]
- Desti_0402: LSU ribosomal protein L21P [K02888]
- Desti_5267: LSU ribosomal protein L22P [K02890]
- Desti_5264: ribosomal protein L23 [K02892]
- Desti_5273: LSU ribosomal protein L24P [K02895]
- Desti_3774: ribosomal protein L25, Ctc-form [K02897]
- Desti_0403: LSU ribosomal protein L27P [K02899]
- Desti_3821: LSU ribosomal protein L28P [K02902]
- Desti_5270: LSU ribosomal protein L29P [K02904]
- Desti_5280: LSU ribosomal protein L30P [K02907]
- Desti_4008: LSU ribosomal protein L31P [K02909]
- Desti_1034: ribosomal protein L32 [K02911]
- Desti_5246: ribosomal protein L33 [K02913]
- Desti_3934: ribosomal protein L34, bacterial type [K02914]
- Desti_3845: ribosomal protein L35 [K02916]
- Desti_5284: ribosomal protein L36, bacterial type [K02919]
- Desti_2782: 16S ribosomal RNA [K01977]
- Desti_2779: 23S ribosomal RNA [K01980]
- Desti_2778: 5S ribosomal RNA [K01985]

The pathway described above: Ribosome - Desulfomonile tiedjei
KEGG pathway dti03010
Class: Genetic Information Processing > Translation
